Pathway: Starch and sucrose metabolism - Metallosphaera cuprina
KEGG pathway mcn00500
Organism: Metallosphaera cuprina (Prokaryotes > Archaea > Thermoproteota > Metallosphaera)
Genes are placed on KEGG's reference pathway by orthology. The organism may not use every step.
Class: Metabolism > Carbohydrate metabolism

Trehalose biosynthesis, D-glucose-1P => trehalose (module M00565, partly present):
(1) D-Glucose 1-phosphate => ADP-glucose. Reaction R00948. No gene is listed for this step.
(2) ADP-glucose => Amylose. ADP-glucose + Amylose <=> ADP + Amylose (R02421, EC 2.4.1.21). Catalysed by starch synthase: Mcup_0818.
(3) Amylose => Starch. Reaction R02110. No gene is listed for this step.
(4) Starch => Maltodextrin. Starch + n H2O <=> (n+1) Maltodextrin (R11261, EC 3.2.1.68). Catalysed by isoamylase: Mcup_1211.
(5) Maltodextrin <=> 1-alpha-D-[(1->4)-alpha-D-Glucosyl](n-1)-alpha-D-glucopyranoside (R01824, EC 5.4.99.15). Catalysed by (1->4)-alpha-D-glucan 1-alpha-D-glucosylmutase: Mcup_1212.
(6) 1-alpha-D-[(1->4)-alpha-D-Glucosyl](n-1)-alpha-D-glucopyranoside => alpha,alpha-Trehalose. 1-alpha-D-[(1->4)-alpha-D-Glucosyl](n-1)-alpha-D-glucopyranoside + H2O <=> alpha,alpha-Trehalose + Maltodextrin (R11256, EC 3.2.1.141). Catalysed by maltooligosyltrehalose trehalohydrolase: Mcup_1210.

Further reactions:
  D-Glucose 1-phosphate <=> D-Glucose 6-phosphate (R08639, EC 5.4.2.2). Catalysed by phosphomannomutase / phosphoglucomutase: Mcup_1849.
  D-Glucose + ADP-glucose => alpha,alpha-Trehalose. ADP-glucose + D-Glucose <=> alpha,alpha-Trehalose + ADP (R08946, EC 2.4.1.245). Catalysed by trehalose synthase: Mcup_1929.
  D-Glucose + UDP-glucose => alpha,alpha-Trehalose. UDP-glucose + D-Glucose <=> alpha,alpha-Trehalose + UDP (R11306, EC 2.4.1.245). Catalysed by trehalose synthase: Mcup_1929.
  D-Glucose 6-phosphate <=> D-Fructose 6-phosphate (R00771, EC 5.3.1.9). Catalysed by glucose/mannose-6-phosphate isomerase: Mcup_0425.
  Starch <=> Dextrin + Maltose (R02112, EC 3.2.1.1). Catalysed by alpha-amylase: Mcup_0817.
  Maltose => D-Glucose. Maltose + H2O <=> 2 D-Glucose (R00028, EC 3.2.1.20). Catalysed by alpha-glucosidase: Mcup_1213.
  Maltodextrin => Maltose. Maltodextrin + H2O <=> Maltose (R11262, EC 3.2.1.1). Catalysed by alpha-amylase: Mcup_0817.
  Sucrose => D-Glucose + D-Fructose. Sucrose + H2O <=> D-Fructose + D-Glucose (R00801, EC 3.2.1.20). Catalysed by alpha-glucosidase: Mcup_1213.
